A KEGG organism pathway
Organism: Actinacidiphila glaucinigra (Prokaryotes > Bacteria > Actinomycetota > Actinacidiphila)
Genes are placed on KEGG's reference pathway by orthology. The organism may not use every step.

Reactions
  Adipate semialdehyde => Adipate. Adipate semialdehyde + NADP+ + H2O <=> Adipate + NADPH + H+ (R05099, EC 1.2.1.4). Catalysed by NADP-dependent aldehyde dehydrogenase: OIE69_29940.
  5-Carboxy-2-pentenoyl-CoA => (3S)-3-Hydroxyadipyl-CoA. 5-Carboxy-2-pentenoyl-CoA + H2O <=> (3S)-3-Hydroxyadipyl-CoA (R06942, EC 4.2.1.17). Catalysed by enoyl-CoA hydratase: OIE69_14335; 3-hydroxyacyl-CoA dehydrogenase / enoyl-CoA hydratase / 3-hydroxybutyryl-CoA epimerase: OIE69_06840.
  (3S)-3-Hydroxyadipyl-CoA => 3-Oxoadipyl-CoA. (3S)-3-Hydroxyadipyl-CoA + NAD+ <=> 3-Oxoadipyl-CoA + NADH + H+ (R06941, EC 1.1.1.35). Catalysed by 3-hydroxyacyl-CoA dehydrogenase / enoyl-CoA hydratase / 3-hydroxybutyryl-CoA epimerase: OIE69_06840.

Compounds on the reference map, across all species
Cyclohexanone; Cyclohexylamine; Cyclohexanol; 2-Hydroxycyclohexan-1-one; N-(6-Aminohexanoyl)-6-aminohexanoate; epsilon-Caprolactone; 3-Oxoadipyl-CoA; 6-Aminohexanoate; Cyclohexylsulfamate; 6-Hydroxyhexan-6-olide; trans-1,2-Cyclohexanediol; 1,8-Diazacyclotetradecane-2,9-dione; Adipate semialdehyde; 6-Hydroxyhexanoic acid; Adipate; Cyclohexane-1,2-dione; epsilon-Caprolactam; Cyclohexane; N-Cyclohexylformamide; Cyclohexyl isocyanide; cis-1,2-Cyclohexanediol; Adipyl-CoA; 5-Carboxy-2-pentenoyl-CoA; (3S)-3-Hydroxyadipyl-CoA; [N-(6-Aminohexanoyl)]n; 6-Aminohexanoate cyclic oligomer

The pathway described above: Caprolactam degradation - Actinacidiphila glaucinigra
KEGG pathway agla00930
Class: Metabolism > Xenobiotics biodegradation and metabolism

Related pathways
  Benzoate degradation
